Siroheme biosynthesis in Paenibacillus mucilaginosus 3016

Class: Porphyrin-containing compound metabolism. Proteins placed by automatic annotation (unreviewed entries).

Sub-pathway: sirohydrochlorin from precorrin-2
Step 1 of 1: precorrin-2 dehydrogenase (EC 1.3.1.76). Genes: PM3016_6082 (H6NR36)
  precorrin-2 + NAD(+) = sirohydrochlorin + NADH + 2 H(+) [RHEA:15613]
